Ether lipid metabolism in unclassified Lachnospiraceae (metagenomic species pangenome msp_0892)
Subsystem of Gut microbiome atlas model msp_0892, a genome-scale metabolic model of unclassified Lachnospiraceae (metagenomic species pangenome msp_0892). It holds 3 reactions.
The model file names no subsystems; reactions are grouped by the subsystem or pathway that their identifiers have in BiGG, VMH, KEGG or MetaCyc, so a group may be only a fragment of its pathway.

1. Acetyl-CoA:1-alkyl-sn-glycero-3-phosphate 2-O-acetyltransferase, EC 2.3.1.51
   Acyl-CoA + 1-Alkyl-sn-glycero-3-phosphate => CoA + 2-Acyl-1-alkyl-sn-glycero-3-phosphate  (cytosol)

2. Plasmenylethanolamine 2-acylhydrolase, EC 3.1.1.4
   H2O + Plasmenylethanolamine => Carboxylic acid + H+ + 1-Alkenylglycerophosphoethanolamine  (cytosol)

3. Plasmanylcholine 2-acylhydrolase, EC 3.1.1.4
   H2O + 1-Radyl-2-acyl-sn-glycero-3-phosphocholine => Carboxylic acid + H+ + 1-Alkyl-sn-glycero-3-phosphocholine  (cytosol)